EMBL GEMs Streptomyces glaucescens GLA O: Reactions with no subsystem
Organism: Streptomyces glaucescens GLA O
22 reactions and 16 genes.

1. Arsenate reductase (thioredoxin), EC 1.20.4.4
   Arsenate + Reduced thioredoxin => Arsenite + H2O + Oxidized thioredoxin  (cytosol)
   Genes: WP_043500701.1

2. Cysteine lyase (nadph)
   L-Cysteine + H+ + NADPH => L-Alanine + Hydrogen sulfide + NADP+  (cytosol)
   Genes: WP_043499697.1

3. Biomass reaction
   0.000215957 10-Formyltetrahydrofolate + 0.497466 L-Alanine + 0.000215957 S-Adenosyl-L-methionine + 0.286451 L-Arginine + 0.233442 L-Asparagine + 0.233442 L-Aspartate + 52.4155 ATP + 0.00504062 Calcium + 0.00504062 Chloride + 0.000557809 CoA + 9.68419e-05 Co2+ + 0.129292 CTP + 0.000686609 Cu2+ + 0.0886878 L-Cysteine + 0.0253397 DATP + 0.0261638 DCTP + 0.0261638 DGTP + 0.0253397 DTTP + 0.000215957 FAD + 0.00650293 Fe2+ + 0.00756142 Fe3+ + 0.254849 L-Glutamine + 0.254849 L-Glutamate + 0.59329 Glycine + 0.208303 GTP + 47.0666 H2O + 0.0917461 L-Histidine + 0.281354 L-Isoleucine + 0.189029 Potassium + 0.436303 L-Leucine + 0.332324 L-Lysine + 0.148832 L-Methionine + 0.00840103 Magnesium + 0.000215957 5,10-Methylenetetrahydrofolate + 0.000669178 Mn2+ + 9.68419e-05 Menaquinol 8 + 0.00177318 NAD+ + 0.000432883 NADP+ + 0.179414 L-Phenylalanine + 0.214074 L-Proline + 0.000215957 Pyridoxal 5'-phosphate + 0.000215957 Riboflavin + 0.208977 L-Serine + 0.004201 Sulfate + 0.000215957 5,6,7,8-Tetrahydrofolate + 0.000215957 Thiamine diphosphate + 0.245675 L-Threonine + 0.0550478 L-Tryptophan + 0.133541 L-Tyrosine + 0.0968419 Undecaprenyl-diphospho-N-acetylmuramoyl-(N-acetylglucosamine)-L-ala-D-glu-meso-2,6-diaminopimeloyl-D-ala-D-ala + 0.139553 UTP + 0.409798 L-Valine + 0.000330231 Zinc => 52.2462 ADP + 52.2462 H+ + 52.242 Phosphate + 0.749462 Diphosphate  (cytosol)

4. 3 hydroxyacyl CoA dehydratase  3 hydroxydodecanoyl CoA
   (S)-3-Hydroxydodecanoyl-CoA <=> H2O + Trans Dodec 2 enoyl CoA  (cytosol)
   Genes: WP_043499640.1 or WP_043503638.1

5. NAD(P)H-flavin oxidoreductase, EC 1.5.1.39
   Reduced FMN + NADP+ => FMN + H+ + NADPH  (cytosol)
   Genes: WP_043505494.1

6. 3 hydroxyacyl CoA dehydrogenase  acetoacetyl CoA
   Acetoacetyl-CoA + H+ + NADH <=> NAD+ + S 3 Hydroxybutyryl CoA  (cytosol)
   Genes: WP_043505095.1

7. 3 hydroxyacyl CoA dehydratase  3 hydroxybutanoyl CoA
   S 3 Hydroxybutyryl CoA <=> Crotonoyl-CoA + H2O  (cytosol)
   Genes: WP_043499640.1 or WP_043503638.1

8. Acetohydroxy acid isomeroreductase, EC 1.1.1.86
   (S)-2-Acetolactate + H+ + NADPH => (R)-2,3-Dihydroxy-3-methylbutanoate + NADP+  (cytosol)
   Genes: WP_043504311.1

9. 3-ketoacyl-CoA thiolase, EC 2.3.1.9
   3-Oxohexanoyl-CoA + CoA => Acetyl-CoA + Butanoyl-CoA  (cytosol)
   Genes: WP_043501475.1

10. Hydroxymethylglutaryl CoA synthase (ir), EC 2.3.3.10
   Acetoacetyl-CoA + Acetyl-CoA + H2O => CoA + H+ + Hydroxymethylglutaryl CoA  (cytosol)

11. 3-ketoacyl-CoA thiolase, EC 2.3.1.9
   3-Oxooctanoyl-CoA + CoA => Acetyl-CoA + Hexanoyl-CoA (n-C6:0CoA)  (cytosol)
   Genes: WP_043501475.1

12. 3-ketoacyl-CoA thiolase, EC 2.3.1.9
   3-Oxodecanoyl-CoA + CoA => Acetyl-CoA + Octanoyl-CoA (n-C8:0CoA)  (cytosol)
   Genes: WP_043501475.1

13. 3-ketoacyl-CoA thiolase, EC 2.3.1.9
   3-Oxododecanoyl-CoA + CoA => Acetyl-CoA + Decanoyl-CoA (n-C10:0CoA)  (cytosol)
   Genes: WP_043501475.1

14. 3-ketoacyl-CoA thiolase, EC 2.3.1.9
   3-Oxotetradecanoyl-CoA + CoA => Acetyl-CoA + Dodecanoyl-CoA (n-C12:0CoA)  (cytosol)
   Genes: WP_043501475.1

15. 3-ketoacyl-CoA thiolase, EC 2.3.1.9
   3-Oxohexadecanoyl-CoA + CoA => Acetyl-CoA + Tetradecanoyl-CoA (n-C14:0CoA)  (cytosol)
   Genes: WP_043501475.1

16. KDOCT, EC 2.7.7.38
   CTP + 3-Deoxy-D-manno-2-octulosonate => CMP-3-deoxy-D-manno-octulosonate + Diphosphate  (cytosol)

17. Nicotinate phosphoribosyltransferase
   Nicotinate D-ribonucleotide + Diphosphate <=> H+ + Nicotinate + 5-Phospho-alpha-D-ribose 1-diphosphate  (cytosol)
   Genes: WP_043501233.1

18. NADH oxidase, EC 1.6.3.3
   H+ + NADH + O2 => Hydrogen peroxide + NAD+  (cytosol)
   Genes: WP_043505387.1 and WP_043505388.1

19. Phosphoglycerate kinase
   3-Phospho-D-glyceroyl phosphate + ADP <=> 3-Phospho-D-glycerate + ATP  (cytosol)
   Genes: WP_043499839.1

20. Phosphoglycerate mutase, EC 5.4.2.12
   3-Phospho-D-glycerate <=> D-Glycerate 2-phosphate  (cytosol)
   Genes: WP_043504655.1 or WP_043506518.1

21. PPGKr, EC 3.1.3.9
   D-Glucose 6-phosphate + H2O => D-Glucose + Phosphate  (cytosol)
   Genes: WP_043503807.1

22. Phosphonate hydrogenase (periplasm)
   H2O + Phosphonate => H2 + Phosphate  (periplasm)
   Genes: WP_043497527.1